Regulon: Peaxi162Scf00253g00321 targets
Species: Petunia axillaris
Database: PlantRegMap
Method: promoter scan with the factor's binding motif, no further support

Genes with the motif in their promoter (578):
Peaxi162Scf00128g01523, Peaxi162Scf00036g00053, Peaxi162Scf00181t00131, Peaxi162Scf00330g00620, Peaxi162Scf00635g00051, Peaxi162Scf29894t00002, Peaxi162Scf00895g00034, Peaxi162Scf00502g00214, Peaxi162Scf00919g00026, Peaxi162Scf00000g01410, Peaxi162Scf00258g00117, Peaxi162Scf00683g00149, Peaxi162Scf00760t00013, Peaxi162Scf00188g01341, Peaxi162Scf00166g00046, Peaxi162Scf00365g00413, Peaxi162Scf00912g00125, Peaxi162Scf00354g00067, Peaxi162Scf00449g00043, Peaxi162Scf00840g00009, Peaxi162Scf00081g00716, Peaxi162Scf00311g00051, Peaxi162Scf02148t00021, Peaxi162Scf00060g10126, Peaxi162Scf00315t00061,
Peaxi162Scf00008g00465, Peaxi162Scf00435g00032, Peaxi162Scf01205g00177, Peaxi162Scf00888g00113, Peaxi162Scf00770g00073, Peaxi162Scf00129t00121, Peaxi162Scf00035t00191, Peaxi162Scf00959g00015, Peaxi162Scf00324g00334, Peaxi162Scf00292t00061, Peaxi162Scf00136g00043, Peaxi162Scf00128g00937, Peaxi162Scf00094t00091, Peaxi162Scf00024g00271, Peaxi162Scf00180g00215, Peaxi162Scf00333t00081, Peaxi162Scf00065g00002, Peaxi162Scf00091t00041, Peaxi162Scf00065g00036, Peaxi162Scf00319g00045, Peaxi162Scf00282g00715, Peaxi162Scf00345g00121, Peaxi162Scf00449g00019, Peaxi162Scf00011g01426, Peaxi162Scf00315g00049,
Peaxi162Scf01550g00016, Peaxi162Scf00848g00114, Peaxi162Scf00341t00083, Peaxi162Scf00035g00163, Peaxi162Scf00371g00017, Peaxi162Scf00746g00014, Peaxi162Scf00420g00514, Peaxi162Scf01819g00004, Peaxi162Scf00914g00033, Peaxi162Scf00515g00029, Peaxi162Scf00304g00006, Peaxi162Scf00244g01418, Peaxi162Scf00474g00523, Peaxi162Scf00618g00342, Peaxi162Scf00294t00071, Peaxi162Scf00108g00121, Peaxi162Scf01018g00118, Peaxi162Scf00904g00460, Peaxi162Scf01243g00018, Peaxi162Scf00060g02811, Peaxi162Scf01205g00173, Peaxi162Scf00615g00004, Peaxi162Scf00786g00328, Peaxi162Scf00385g00621, Peaxi162Scf00477g00817,
Peaxi162Scf00299g00715, Peaxi162Scf00081t00093, Peaxi162Scf00716g00032, Peaxi162Scf00465g00043, Peaxi162Scf00809g00002, Peaxi162Scf00415g00311, Peaxi162Scf00095g01014, Peaxi162Scf00016g00152, Peaxi162Scf00141g01227, Peaxi162Scf00044g01820, Peaxi162Scf00022g00278, Peaxi162Scf00022t00171, Peaxi162Scf00875g00034, Peaxi162Scf00124t00131, Peaxi162Scf01097t00041, Peaxi162Scf00957g00328, Peaxi162Scf00856g00116, Peaxi162Scf00818g00021, Peaxi162Scf00406g00615, Peaxi162Scf00026g03111, Peaxi162Scf00718t00042, Peaxi162Scf00089g01529, Peaxi162Scf00218t00151, Peaxi162Scf00829g00053, Peaxi162Scf00021g01018,
Peaxi162Scf00658g00110, Peaxi162Scf00538g00111, Peaxi162Scf00287t00091, Peaxi162Scf00128g01747, Peaxi162Scf00518g00424, Peaxi162Scf00127g00166, Peaxi162Scf00334g00062, Peaxi162Scf00324g00221, Peaxi162Scf00560g00223, Peaxi162Scf00192g00036, Peaxi162Scf00130g00326, Peaxi162Scf00045g02123, Peaxi162Scf00406g00059, Peaxi162Scf00111g00528, Peaxi162Scf00193g00616, Peaxi162Scf00063g02219, Peaxi162Scf00492g00016, Peaxi162Scf00778g00021, Peaxi162Scf14077g00001, Peaxi162Scf00237g02220, Peaxi162Scf00953g00417, Peaxi162Scf00181t00032, Peaxi162Scf00253g01410, Peaxi162Scf00000g02513, Peaxi162Scf00420g00738,
Peaxi162Scf00235g00615, Peaxi162Scf00280g00078, Peaxi162Scf00156g00213, Peaxi162Scf00128g01130, Peaxi162Scf03863g00003, Peaxi162Scf00273g00094, Peaxi162Scf00205g00122, Peaxi162Scf00444g00858, Peaxi162Scf00399t00082, Peaxi162Scf00014t00161, Peaxi162Scf00276g00010, Peaxi162Scf00786g00319, Peaxi162Scf00284g00521, Peaxi162Scf00171g01018, Peaxi162Scf00311t00061, Peaxi162Scf00006g00443, Peaxi162Scf00016g00239, Peaxi162Scf00003g03510, Peaxi162Scf00486g01028, Peaxi162Scf01111g00019, Peaxi162Scf00329g00813, Peaxi162Scf00816g00014, Peaxi162Scf00132g00911, Peaxi162Scf00078g00032, Peaxi162Scf00065g00144,
Peaxi162Scf00116g00214, Peaxi162Scf00714g00524, Peaxi162Scf00694g00440, Peaxi162Scf00456t00003, Peaxi162Scf00447g00001, Peaxi162Scf00110g00121, Peaxi162Scf00164g00215, Peaxi162Scf00123g01118, Peaxi162Scf00104g00101, Peaxi162Scf00418g00927, Peaxi162Scf00101t00111, Peaxi162Scf00452g00724, Peaxi162Scf02098t00001, Peaxi162Scf00231g00919, Peaxi162Scf00179g00622, Peaxi162Scf00024g00056, Peaxi162Scf00187t00031, Peaxi162Scf00011g01424, Peaxi162Scf00968g10016, Peaxi162Scf00205g00723, Peaxi162Scf00038g01829, Peaxi162Scf00416g00216, Peaxi162Scf00653g00114, Peaxi162Scf00099t00121, Peaxi162Scf00042g00183,
Peaxi162Scf00259g00710, Peaxi162Scf00211g00312, Peaxi162Scf00535t00011, Peaxi162Scf00092g00032, Peaxi162Scf00150g00912, Peaxi162Scf00000t00781, Peaxi162Scf00002g02411, Peaxi162Scf00038g02140, Peaxi162Scf00628g00078, Peaxi162Scf00828g00019, Peaxi162Scf01286g00001, Peaxi162Scf00403g00072, Peaxi162Scf00196g01021, Peaxi162Scf00017g02821, Peaxi162Scf00035g00184, Peaxi162Scf00662g00029, Peaxi162Scf00474g00214, Peaxi162Scf00179g00923, Peaxi162Scf00002g00349, Peaxi162Scf00089g01230, Peaxi162Scf00107g01914, Peaxi162Scf00736t00021, Peaxi162Scf00385g00019, Peaxi162Scf00065g01214, Peaxi162Scf00232g00091,
Peaxi162Scf00500g00117, Peaxi162Scf00390g00075, Peaxi162Scf00191g10112, Peaxi162Scf00360g00314, Peaxi162Scf00110g02025, Peaxi162Scf00487g00114, Peaxi162Scf00330t00011, Peaxi162Scf00128g00024, Peaxi162Scf00075g00133, Peaxi162Scf00132g01412, Peaxi162Scf00528g00227, Peaxi162Scf00236t00101, Peaxi162Scf00057t00231, Peaxi162Scf00089g00238, Peaxi162Scf00206g00045, Peaxi162Scf00105g01441, Peaxi162Scf01100g00112, Peaxi162Scf00139g00126, Peaxi162Scf00170g01230, Peaxi162Scf00719g00049, Peaxi162Scf00334g00416, Peaxi162Scf00700g00147, Peaxi162Scf01116t00022, Peaxi162Scf00112g01910, Peaxi162Scf00013g00122,
Peaxi162Scf00121g01412, Peaxi162Scf00039g00816, Peaxi162Scf00474g00062, Peaxi162Scf00803g00014, Peaxi162Scf01290g00221, Peaxi162Scf00461g00049, Peaxi162Scf00145t00022, Peaxi162Scf00895t00032, Peaxi162Scf00120g00144, Peaxi162Scf00237g00017, Peaxi162Scf00218g00126, Peaxi162Scf00020g00229, Peaxi162Scf00603g00016, Peaxi162Scf00363g00724, Peaxi162Scf00382g00128, Peaxi162Scf00141g01433, Peaxi162Scf00206t00031, Peaxi162Scf00049g02221, Peaxi162Scf00015t00312, Peaxi162Scf00006g00445, Peaxi162Scf00344g02019, Peaxi162Scf00052g02120, Peaxi162Scf00170g00621, Peaxi162Scf00709g00310, Peaxi162Scf00378g00122,
Peaxi162Scf00746g00028, Peaxi162Scf00196g00221, Peaxi162Scf00684g00413, Peaxi162Scf00679g00213, Peaxi162Scf00741t00021, Peaxi162Scf00058g00202, Peaxi162Scf00057g00072, Peaxi162Scf00468g00724, Peaxi162Scf00103g01922, Peaxi162Scf00126g01127, Peaxi162Scf00125t00111, Peaxi162Scf00160g01765, Peaxi162Scf00194g00103, Peaxi162Scf00594t00021, Peaxi162Scf00785g00113, Peaxi162Scf00635g00033, Peaxi162Scf00386g00921, Peaxi162Scf00045g02260, Peaxi162Scf00304g01225, Peaxi162Scf00116g00118, Peaxi162Scf00128g00446, Peaxi162Scf00128g00648, Peaxi162Scf00326g00043, Peaxi162Scf00089g00933, Peaxi162Scf00443g00058,
Peaxi162Scf00014g01511, Peaxi162Scf00154g00935, Peaxi162Scf03184g00005, Peaxi162Scf01218g00013, Peaxi162Scf00036t00221, Peaxi162Scf00029g00184, Peaxi162Scf00311g01419, Peaxi162Scf00205g00119, Peaxi162Scf00175g00213, Peaxi162Scf01284g00022, Peaxi162Scf00158g00232, Peaxi162Scf00362g00351, Peaxi162Scf00768g00031, Peaxi162Scf00451g00822, Peaxi162Scf00825g00027, Peaxi162Scf03271g00006, Peaxi162Scf00003g03944, Peaxi162Scf00366g00221, Peaxi162Scf00017g02915, Peaxi162Scf00560g00734, Peaxi162Scf00829g00009, Peaxi162Scf00200g00419, Peaxi162Scf00016g02931, Peaxi162Scf00399g00924, Peaxi162Scf00382g00119,
Peaxi162Scf00079g00511, Peaxi162Scf00150g00410, Peaxi162Scf00420g00351, Peaxi162Scf00467g00812, Peaxi162Scf00476g00632, Peaxi162Scf00002g01416, Peaxi162Scf00003g02218, Peaxi162Scf01015g00114, Peaxi162Scf00438g00628, Peaxi162Scf00268g01428, Peaxi162Scf00111g00008, Peaxi162Scf00677g00335, Peaxi162Scf00553t00021, Peaxi162Scf00148g00123, Peaxi162Scf00045g01527, Peaxi162Scf00685g00610, Peaxi162Scf00657g00004, Peaxi162Scf00208g00075, Peaxi162Scf01131t00011, Peaxi162Scf00074g00621, Peaxi162Scf00332g00322, Peaxi162Scf00188g01013, Peaxi162Scf00957g00331, Peaxi162Scf01342g00005, Peaxi162Scf01415g00029,
Peaxi162Scf00025g00011, Peaxi162Scf00646g00514, Peaxi162Scf00223g01516, Peaxi162Scf00015g02613, Peaxi162Scf00105g01221, Peaxi162Scf00132g00516, Peaxi162Scf00412t00021, Peaxi162Scf00642g00065, Peaxi162Scf00368g00814, Peaxi162Scf00048g01417, Peaxi162Scf00094g00210, Peaxi162Scf00213t00141, Peaxi162Scf00531g00214, Peaxi162Scf00152g00612, Peaxi162Scf00211t00021, Peaxi162Scf00128g00456, Peaxi162Scf00081g00116, Peaxi162Scf00288g00045, Peaxi162Scf00213g00071, Peaxi162Scf00525g00007, Peaxi162Scf00111g00015, Peaxi162Scf01446g00012, Peaxi162Scf00136g02210, Peaxi162Scf00612g00139, Peaxi162Scf00561g00025,
Peaxi162Scf00051t00111, Peaxi162Scf00299g00914, Peaxi162Scf00268g00071, Peaxi162Scf01108g00331, Peaxi162Scf00180t00072, Peaxi162Scf00074g01728, Peaxi162Scf01149g10016, Peaxi162Scf00349t00061, Peaxi162Scf00700g00017, Peaxi162Scf00935g00015, Peaxi162Scf59410g00002, Peaxi162Scf00536g00110, Peaxi162Scf00109g00118, Peaxi162Scf00111g00628, Peaxi162Scf00627g00010, Peaxi162Scf00082g00119, Peaxi162Scf00378g00116, Peaxi162Scf00247g00514, Peaxi162Scf00171g00248, Peaxi162Scf00477t00042, Peaxi162Scf00316t00112, Peaxi162Scf00574g00919, Peaxi162Scf00912g00111, Peaxi162Scf01022t00021, Peaxi162Scf00988t00011,
Peaxi162Scf01009t00021, Peaxi162Scf00715g00039, Peaxi162Scf00474g00024, Peaxi162Scf00678g00046, Peaxi162Scf00515g00132, Peaxi162Scf00036g02121, Peaxi162Scf00003g04210, Peaxi162Scf00211g00232, Peaxi162Scf00344g00027, Peaxi162Scf00018g02016, Peaxi162Scf00066g00191, Peaxi162Scf00713t00021, Peaxi162Scf00485g00119, Peaxi162Scf00198g01122, Peaxi162Scf00366g00630, Peaxi162Scf00700g00030, Peaxi162Scf00034g00003, Peaxi162Scf00018g00193, Peaxi162Scf00109g00015, Peaxi162Scf00189g00814, Peaxi162Scf00084g01217, Peaxi162Scf00529t00081, Peaxi162Scf00183g00069, Peaxi162Scf00013g00227, Peaxi162Scf00635g00019,
Peaxi162Scf00496g00310, Peaxi162Scf00308t00081, Peaxi162Scf00338g00024, Peaxi162Scf00694g00431, Peaxi162Scf00147g01415, Peaxi162Scf00670g00349, Peaxi162Scf00315g00820, Peaxi162Scf00406g00137, Peaxi162Scf00121g10119, Peaxi162Scf00445g00046, Peaxi162Scf00003g03542, Peaxi162Scf00146g00517, Peaxi162Scf00980g00015, Peaxi162Scf00081t00095, Peaxi162Scf00366g00315, Peaxi162Scf00093g00026, Peaxi162Scf00081g01710, Peaxi162Scf00510g00001, Peaxi162Scf01306g00016, Peaxi162Scf00954g00226, Peaxi162Scf00002g02011, Peaxi162Scf00858t00001, Peaxi162Scf00079g00195, Peaxi162Scf01097g00315, Peaxi162Scf00829g00066,
Peaxi162Scf00299g00355, Peaxi162Scf00282g00514, Peaxi162Scf01290g00002, Peaxi162Scf00362g00641, Peaxi162Scf00065g01216, Peaxi162Scf00102g00169, Peaxi162Scf01101g00007, Peaxi162Scf00786g00326, Peaxi162Scf00411g00310, Peaxi162Scf00006g00718, Peaxi162Scf00609g00001, Peaxi162Scf00281g00317, Peaxi162Scf00335g01210, Peaxi162Scf00245g01214, Peaxi162Scf00017g02913, Peaxi162Scf00015g00233, Peaxi162Scf00579g00010, Peaxi162Scf00286g00237, Peaxi162Scf00435g01013, Peaxi162Scf00015t00011, Peaxi162Scf00620g00241, Peaxi162Scf00803g00003, Peaxi162Scf00243g00056, Peaxi162Scf00836g00036, Peaxi162Scf00090g00818,
Peaxi162Scf02151g00007, Peaxi162Scf00519t00031, Peaxi162Scf00181t00081, Peaxi162Scf00128g00538, Peaxi162Scf00136g02214, Peaxi162Scf00128g00128, Peaxi162Scf00110g00720, Peaxi162Scf01017g00017, Peaxi162Scf00188g00813, Peaxi162Scf00442g00711, Peaxi162Scf00032g00413, Peaxi162Scf00741g00014, Peaxi162Scf00008g02527, Peaxi162Scf00105g00313, Peaxi162Scf00048g00209, Peaxi162Scf00207g01412, Peaxi162Scf00777t00051, Peaxi162Scf00233g00015, Peaxi162Scf00135g00117, Peaxi162Scf00336g00096, Peaxi162Scf00102g01037, Peaxi162Scf00180t00071, Peaxi162Scf00977t00001, Peaxi162Scf00089g00154, Peaxi162Scf00176t00141,
Peaxi162Scf00685g00059, Peaxi162Scf00364g00721, Peaxi162Scf00436g00719, Peaxi162Scf00359g00026, Peaxi162Scf00102g01635, Peaxi162Scf00434g00625, Peaxi162Scf00000t00371, Peaxi162Scf00092t00011, Peaxi162Scf00272g00222, Peaxi162Scf01113t00001, Peaxi162Scf00575g00079, Peaxi162Scf00282g00219, Peaxi162Scf00884g00213, Peaxi162Scf00207g01146, Peaxi162Scf01890g00028, Peaxi162Scf00391g00425, Peaxi162Scf00201g00132, Peaxi162Scf00232g00041, Peaxi162Scf00938g00016, Peaxi162Scf00744g00337, Peaxi162Scf41696g00002, Peaxi162Scf00611t00001, Peaxi162Scf71174g00002, Peaxi162Scf00194g00110, Peaxi162Scf00258g00126,
Peaxi162Scf01328t00021, Peaxi162Scf00119g00413, Peaxi162Scf00066g00117, Peaxi162Scf00177g00220, Peaxi162Scf00312g00015, Peaxi162Scf01650g00036, Peaxi162Scf00020g00113, Peaxi162Scf00013g00726, Peaxi162Scf00835g00332, Peaxi162Scf00128g00133, Peaxi162Scf00029t00121, Peaxi162Scf00201t00141, Peaxi162Scf00110g01110, Peaxi162Scf00332g00075, Peaxi162Scf00445g01025, Peaxi162Scf00128g01533, Peaxi162Scf00574t00091, Peaxi162Scf00174g00011, Peaxi162Scf00314g00025, Peaxi162Scf00102g00116, Peaxi162Scf00890g00022, Peaxi162Scf00999t00032, Peaxi162Scf00169t00131, Peaxi162Scf00898g00001, Peaxi162Scf00154g01132,
Peaxi162Scf00781g00021, Peaxi162Scf00002g01715, Peaxi162Scf00800t00022, Peaxi162Scf00106g00208, Peaxi162Scf00304g00414, Peaxi162Scf00013g00939, Peaxi162Scf00347g00017, Peaxi162Scf00339g01122, Peaxi162Scf00002g00121, Peaxi162Scf00811g00317, Peaxi162Scf00244g00105, Peaxi162Scf00180g00216, Peaxi162Scf00132g00731, Peaxi162Scf00262g00025, Peaxi162Scf00071g00636, Peaxi162Scf00013t00311, Peaxi162Scf00152g00097, Peaxi162Scf00363g00042, Peaxi162Scf00753g00438, Peaxi162Scf00485g00410, Peaxi162Scf00531g00022, Peaxi162Scf00450g00212, Peaxi162Scf00582g00017, Peaxi162Scf00062g00131, Peaxi162Scf00003g00219,
Peaxi162Scf00386g00010, Peaxi162Scf01012g00124, Peaxi162Scf00160g01764, Peaxi162Scf00179g00095, Peaxi162Scf00371g01022, Peaxi162Scf00688g00023, Peaxi162Scf00232g00035, Peaxi162Scf00345g00128, Peaxi162Scf00658g00811, Peaxi162Scf00786g00327, Peaxi162Scf00176g01518, Peaxi162Scf00110g00819, Peaxi162Scf00199g00027, Peaxi162Scf00434g00423, Peaxi162Scf00071g00133, Peaxi162Scf00024t00031, Peaxi162Scf00197g00017, Peaxi162Scf00240t00122, Peaxi162Scf00221g00073, Peaxi162Scf00599g00115, Peaxi162Scf00076t00091, Peaxi162Scf00803g00032, Peaxi162Scf00500g00076, Peaxi162Scf00025t00061, Peaxi162Scf00371g00318,
Peaxi162Scf00016g00114, Peaxi162Scf00145t00191, Peaxi162Scf00895g00310
